A KEGG organism pathway
Organism: Mycoplasmopsis glycophila (Prokaryotes > Bacteria > Mycoplasmatota > Mycoplasmopsis)
Projected from a reference pathway through KEGG orthologs, so not all of it need apply to this organism.

Reactions:
Chloroacetaldehyde => Chloroacetic acid. Chloroacetaldehyde + NAD+ + H2O <=> Chloroacetic acid + NADH + H+ (R05286, EC 1.2.1.3). Catalysed by aldehyde dehydrogenase (NAD+): calB (NCTC10194_00306).
trans-3-Chloroallyl aldehyde => trans-3-Chloroacrylic acid. trans-3-Chloroallyl aldehyde + H2O <=> trans-3-Chloroacrylic acid + 2 H+ (R05237, EC 1.2.1.3). Catalysed by aldehyde dehydrogenase (NAD+): calB.
cis-3-Chloroallyl aldehyde => cis-3-Chloroacrylic acid. cis-3-Chloroallyl aldehyde + H2O <=> cis-3-Chloroacrylic acid + 2 H+ (R05238, EC 1.2.1.3). Catalysed by aldehyde dehydrogenase (NAD+): calB.

Name of this pathway: Chloroalkane and chloroalkene degradation - Mycoplasmopsis glycophila
KEGG pathway mgly00625
Class: Metabolism > Xenobiotics biodegradation and metabolism
